Organism: Lotus japonicus
Source: MapMan bin assignment (PLAZA 5.0)

Genes assigned to this bin (1):
- Lj6g0020578

MapMan bin: Protein biosynthesis > organelle machinery > plastidial ribosome > large ribosomal subunit proteome > component psRPL34
Identifier: 17.7.2.1.29
Parent bin: Protein biosynthesis > organelle machinery > plastidial ribosome > large ribosomal subunit proteome
